Organism: Helianthus annuus
Source: MapMan bin assignment (PLAZA 5.0)

Genes assigned to this bin (1):
- HanXRQChr06g0174981

MapMan bin: Cell cycle organisation > DNA replication > elongation > DNA polymerase alpha complex > replication fork tethering component POLA2
Identifier: 13.2.3.1.2
Parent bin: Cell cycle organisation > DNA replication > elongation > DNA polymerase alpha complex
